# Cell cycle organisation > mitosis and meiosis > chromatin condensation > condensin I complex > component CAP-G

Organism: Fragaria vesca
Source: MapMan bin assignment (PLAZA 5.0)

Genes assigned to this bin (1):
- FvH4_1g30230

Identifier: 13.3.1.2.2
Parent bin: Cell cycle organisation > mitosis and meiosis > chromatin condensation > condensin I complex
